Galactose metabolism in Micromonospora wenchangensis

Class: Carbohydrate metabolism. Proteins placed by automatic annotation (unreviewed entries).

Member: galactokinase (EC 2.7.1.6). Genes: galK (B5D80_11870, A0A246RN01)
  alpha-D-galactose + ATP = alpha-D-galactose 1-phosphate + ADP + H(+) [RHEA:13553]
Member: UDP-glucose--hexose-1-phosphate uridylyltransferase (EC 2.7.7.12). Genes: B5D80_29285 (A0A246RDY5)
  alpha-D-galactose 1-phosphate + UDP-alpha-D-glucose = alpha-D-glucose 1-phosphate + UDP-alpha-D-galactose [RHEA:13989]
Member: UDP-glucose 4-epimerase (EC 5.1.3.2). Genes: B5D80_11875 (A0A246RMX9)
  UDP-alpha-D-glucose = UDP-alpha-D-galactose [RHEA:22168]
